D-alanine biosynthesis in Bifidobacterium scardovii

Class: Amino-acid biosynthesis. Proteins placed by automatic annotation (unreviewed entries).

Sub-pathway: D-alanine from L-alanine
Step 1 of 1: alanine racemase (EC 5.1.1.1). Genes: BSCA_2135 (A0A087D7E0)
  L-alanine = D-alanine [RHEA:20249]
